Organism: Metallosphaera sedula DSM 5348, genome GCA_000016605.1 (Crenarchaeota); 8 of 11 orthologous groups of one pathway present.

- IlvA, Threonine deaminase (COG1171; EC 4.3.1.19): Msed_0011 (ABP94188.1, 402 aa)
- IlvB, Acetolactate synthase large subunit (COG0028; EC 2.2.1.6): Msed_0201 (ABP94378.1, 552 aa), Msed_0432 (ABP94609.1, 538 aa), Msed_1037 (ABP95202.1, 551 aa), Msed_1108 (ABP95272.1, 489 aa), Msed_1175 (ABP95336.1, 526 aa), Msed_1929 (ABP96069.1, 572 aa)
- IlvC, Ketol-acid reductoisomerase (COG0059; EC 1.1.1.86): Msed_1927 (ABP96067.1, 335 aa)
- IlvD, Dihydroxyacid dehydratase (COG0129; EC 4.2.1.9): Msed_0711 (ABP94886.1, 557 aa)
- LeuA, Isopropylmalate synthase (COG0119; EC 2.3.3.13): Msed_0623 (ABP94798.1, 377 aa), Msed_1765 (ABP95920.1, 460 aa), Msed_2095 (ABP96235.1, 523 aa)
- LeuC, 3-isopropylmalate dehydratase large subunit (COG0065; EC 4.2.1.33): Msed_0830 (ABP95005.1, 415 aa)
- LeuD, 3-isopropylmalate dehydratase small subunit (COG0066; EC 4.2.1.33): Msed_0829 (ABP95004.1, 161 aa)
- AspB, Alanine aminotransferase (COG0436; EC 2.6.1.2): Msed_1684 (ABP95839.1, 396 aa)
Not found in this genome: IlvH (COG0440), IlvE (COG0115), TyrB (COG1448)

Pathway or system: Isoleucine, leucine, valine biosynthesis.
